# Tsc1
Organism: Mus musculus (translated from human by orthology)
Modification: phosphorylation
Evidence: text mining, prediction, high-throughput screens or automatic expansion of pathway diagrams; not curated as such by hand; the effect may be indirect
Protein name: Hamartin

Proteins and sites reported downstream:
- Bmal1: Ser42 [REACH; PMID 26256246]
- Egfr: Tyr1092 [Sparser; PMID 24593867]
- Eif4ebp1: Ser6 [REACH; PMID 35275098]
- Pou3f2: Ser6 [REACH; PMID 30467464]
- Tsc2: Ser1388 [REACH; PMID 27557496]; Thr1465 [REACH; PMID 27557496]